EMBL GEMs Micrococcus terreus CGMCC 1 7054: Alternate Carbon Metabolism
Organism: Micrococcus terreus CGMCC 1 7054
64 reactions and 52 genes.
The model file names no subsystems; reactions are grouped by the subsystem or pathway that their identifiers have in BiGG, VMH, KEGG or MetaCyc, so a group may be only a fragment of its pathway.

- H2O + 2-Hydroxyhepta-2-4-dienedioate → 2,4-Dihydroxyhept-2-enedioate in the cytosol. 2hh24dd hydratase, encoded by WP_091697732.1.
- 2,4-Dihydroxyhept-2-enedioate → Pyruvate + Succinic semialdehyde in the cytosol. 2,4-dihydroxyhept-2-ene-1,7-dioic acid aldolase (EC 4.1.2.52), encoded by WP_091697731.1.
- Methylisocitrate ⇌ Pyruvate + Succinate in the cytosol. Methylisocitrate lyase (EC 4.1.3.30), encoded by WP_091696609.1.
- D-Glyceraldehyde + H+ + NADH ⇌ Glycerol + NAD+ in the cytosol. Alcohol dehydrogenase (glycerol) (EC 1.1.1.72), encoded by WP_091698515.1.
- ATP + Glycerol → ADP + Glycerol 3-phosphate + H+ in the cytosol. Glycerol kinase (EC 2.7.1.30), encoded by WP_091696208.1.
- Glycerol 3-phosphate + NADP+ ⇌ Dihydroxyacetone phosphate + H+ + NADPH in the cytosol. Glycerol-3-phosphate dehydrogenase (NADP) (EC 1.1.1.94), encoded by WP_091695315.1.
- H2O + NAD+ + Phenylacetaldehyde ⇌ 2 H+ + NADH + Phenylacetic acid in the cytosol. Aldehyde dehydrogenase (phenylacetaldehyde, NAD) (EC 1.2.1.5), encoded by WP_091695462.1.
- ATP + CoA + Phenylacetic acid → AMP + Phenylacetyl-CoA + Diphosphate in the cytosol. Phenylacetate-CoA ligase (EC 6.2.1.30), encoded by WP_091697843.1.
- H+ + NADPH + O2 + Phenylacetyl-CoA → H2O + NADP+ + Ring 1,2-epoxyphenylacetyl-CoA in the cytosol. Ring 1,2-phenylacetyl-CoA epoxidase (NADPH), encoded by WP_091697845.1 and WP_091697847.1 and WP_091697850.1 and WP_091697899.1 and WP_091697902.1.
- Ring 1,2-epoxyphenylacetyl-CoA ⇌ 2-oxepin-2(3H)-ylideneacetyl-CoA in the cytosol. Ring 1,2-epoxyphenylacetyl-CoA isomerase (oxepin-CoA forming), no gene assigned.
- 2-oxepin-2(3H)-ylideneacetyl-CoA + 2 H2O + NADP+ → 3-oxo-5,6-dehydrosuberyl-CoA + 2 H+ + NADPH in the cytosol. Oxepin-CoA hydrolase/ 3-oxo-5,6-dehydrosuberyl-CoA semialdehyde dehydrogenase (NADP+), encoded by WP_091697836.1.
- 3-oxo-5,6-dehydrosuberyl-CoA + CoA → 2,3-dehydroadipyl-CoA + Acetyl-CoA in the cytosol. 3-oxo-5,6-dehydrosuberyl-CoA thiolase (EC 2.3.1.223), no gene assigned.
- 2,3-dehydroadipyl-CoA + H2O ⇌ (3S)-3-Hydroxyadipyl-CoA in the cytosol. 2,3-dehydroadipyl-CoA hydratase (EC 4.2.1.17), encoded by WP_091696308.1 or WP_091697829.1.
- (3S)-3-Hydroxyadipyl-CoA + NAD+ ⇌ H+ + NADH + 3-Oxoadipyl-CoA in the cytosol. 3-hydroxyadipyl-CoA dehydrogenase (NAD+) (EC 1.1.1.35), no gene assigned.
- Acetyl-CoA + Hexanoate (n-C6:0) → Acetate + Hexanoyl-CoA (n-C6:0CoA) in the cytosol. Acetyl-CoA:hexanoate-CoA transferase (EC 2.8.3.8), no gene assigned.
- H2O + NADP+ + Propanal → 2 H+ + NADPH + Propionate (n-C3:0) in the cytosol. Aldehyde dehydrogenase (propanal, NADP), encoded by WP_091698341.1.
- ADP + Propanoyl phosphate ⇌ ATP + Propionate (n-C3:0) in the cytosol. Propionate kinase (EC 2.7.2.15), encoded by WP_091697426.1 or WP_091698660.1.
- Butanal + H2O + NAD+ → Butyrate (n-C4:0) + 2 H+ + NADH in the cytosol. Aldehyde dehydrogenase (butanal, NAD), encoded by WP_091695462.1.
- Butanal + H2O + Ferredoxin (oxidized form 4:2) ⇌ Butyrate (n-C4:0) + 3 H+ + Ferredoxin (reduced form 4:2) in the cytosol. Butyraldehyde:ferredoxin oxidoreductase, no gene assigned.
- 3-Methyl-2-oxobutanoate + CoA + Ferredoxin (oxidized form 4:2) ⇌ CO2 + H+ + Isobutyryl-CoA + Ferredoxin (reduced form 4:2) in the cytosol. 3-methyl-2-oxobutanoate dehydrogenase (ferredoxin), no gene assigned.
- N-Acetyl-D-mannosamine + ATP → N-Acetyl-D-mannosamine 6-phosphate + ADP + H+ in the cytosol. N-acetyl-D-mannosamine kinase (EC 2.7.1.60), no gene assigned.
- N-Acetyl-D-mannosamine 6-phosphate ⇌ N-Acetyl-D-glucosamine 6-phosphate in the cytosol. N-acetylmannosamine 6-phosphate epimerase (EC 5.1.3.9), no gene assigned.
- N-Acetyl-D-glucosamine 6-phosphate + H2O → Acetate + D-Glucosamine 6-phosphate in the cytosol. N-acetylglucosamine-6-phosphate deacetylase (EC 3.5.1.25), encoded by WP_091696131.1.
- Formyl-CoA + Oxalate ⇌ Formate + Oxalyl-CoA in the cytosol. Formyl-CoA Transferase (EC 2.8.3.16), encoded by WP_091697252.1 or WP_091699624.1.
- ATP + D-Gluconate → 6-Phospho-D-gluconate + ADP + H+ in the cytosol. Gluconokinase (EC 2.7.1.12), encoded by WP_091698847.1.
- Myo-Inositol + NADP+ ⇌ H+ + NADPH + 2-Inosose in the cytosol. Ketoinositol reductase, no gene assigned.
- H2O + L-Lactaldehyde + NAD+ → 2 H+ + L-Lactate + NADH in the cytosol. Lactaldehyde dehydrogenase (EC 1.2.1.22), encoded by WP_091695462.1 or WP_091698341.1.
- H+ + L-Lactaldehyde + NADH ⇌ (S)-Propane-1,2-diol + NAD+ in the cytosol. Lacaldehyde reductase (S-propane-1,2-diol forming) (EC 1.1.1.77), encoded by WP_091698916.1.
- H2O + Oxaloacetate + Propanoyl-CoA → 2-Methylcitrate + CoA + H+ in the cytosol. 2-methylcitrate synthase (EC 2.3.3.5), no gene assigned.
- 2-Methylcitrate → Cis-2-Methylaconitate + H2O in the cytosol. 2-methylcitrate dehydratase (EC 4.2.1.79), encoded by WP_091696606.1.
- Cis-2-Methylaconitate + H2O ⇌ Methylisocitrate in the cytosol. 2-methylisocitrate dehydratase (EC 4.2.1.99), encoded by WP_091696323.1.
- H2O + 2-Oxopent-4-enoate → 4-Hydroxy-2-oxopentanoate in the cytosol. 2-oxopent-4-enoate hydratase (EC 4.2.1.80), encoded by WP_091697732.1.
- 4-Hydroxy-2-oxopentanoate → Acetaldehyde + Pyruvate in the cytosol. 4-hydroxy-2-oxopentanoate aldolase (EC 4.1.3.39), no gene assigned.
- Acetaldehyde + H2O + NAD+ → Acetate + 2 H+ + NADH in the cytosol. Aldehyde dehydrogenase (acetaldehyde, NAD) (EC 1.2.1.5), encoded by WP_091695462.1 or WP_091698341.1 or WP_091698916.1.
- Acetaldehyde + H2O + NADP+ → Acetate + 2 H+ + NADPH in the cytosol. Aldehyde dehydrogenase (acetaldehyde, NADP) (EC 1.2.1.5), encoded by WP_091698341.1.
- 2-Phosphoglycolate + H2O → Glycolate + Phosphate in the cytosol. Phosphoglycolate phosphatase (EC 3.1.3.18), encoded by WP_091694512.1 or WP_091697015.1.
- Glycolate + Ubiquinone-8 → Glyoxylate + Ubiquinol-8 in the cytosol. Glycolate oxidase, encoded by WP_091699753.1.
- Glycolate + Menaquinone 8 → Glyoxylate + Menaquinol 8 in the cytosol. Glycolate oxidase, encoded by WP_091699753.1.
- 2-Demethylmenaquinone 8 + Glycolate → 2-Demethylmenaquinol 8 + Glyoxylate in the cytosol. Glycolate oxidase, encoded by WP_091699753.1.
- D-Mannose 1-phosphate ⇌ D-Mannose 6-phosphate in the cytosol. Phosphomannomutase (EC 5.4.2.8), encoded by WP_091692923.1 or WP_091697992.1 or WP_091699186.1.
- D-Mannose 6-phosphate ⇌ D-Fructose 6-phosphate in the cytosol. Mannose-6-phosphate isomerase (EC 5.3.1.8), encoded by WP_091697189.1 or WP_091698129.1 or WP_091698955.1.
- H2O + D-Mannose 6-phosphate → D-Mannose + Phosphate in the cytosol. Mannose 6-phosphate phosphatase, encoded by WP_091696642.1.
- ATP + D-Mannose → ADP + H+ + D-Mannose 6-phosphate in the cytosol. Hexokinase (D-mannose:ATP) (EC 2.7.1.7), encoded by WP_091696490.1.
- 2-Deoxy-D-ribose 1-phosphate ⇌ 2-Deoxy-D-ribose 5-phosphate in the cytosol. Phosphopentomutase 2 (deoxyribose) (EC 5.4.2.7), no gene assigned.
- 2-Deoxy-D-ribose 5-phosphate → Acetaldehyde + Glyceraldehyde 3-phosphate in the cytosol. Deoxyribose-phosphate aldolase (EC 4.1.2.4), encoded by WP_091697995.1.
- Phosphate + Propanoyl-CoA → CoA + Propanoyl phosphate in the cytosol. Phosphate acetyltransferase (EC 2.3.1.8), encoded by WP_091698657.1.
- ATP + D-Ribose → ADP + H+ + Alpha-D-Ribose 5-phosphate in the cytosol. Ribokinase (EC 2.7.1.15), no gene assigned.
- 2-Hydroxy-3-oxopropanoate + H+ + NADH ⇌ (R)-Glycerate + NAD+ in the cytosol. Tartronate semialdehyde reductase (EC 1.1.1.60), encoded by WP_091699628.1.
- UDPglucose ⇌ UDPgalactose in the cytosol. UDPglucose 4-epimerase (EC 5.1.3.2), encoded by WP_091692965.1 or WP_091692985.1 or WP_091693833.1 or WP_091693841.1 or WP_091694448.1.
- Maltose + Maltotriose → D-Glucose + Maltotetraose in the cytosol. Amylomaltase (maltotriose) (EC 2.4.1.25), encoded by WP_091697119.1.
- D-Glucose ⇌ D-Fructose in the cytosol. Xylose isomerase (EC 5.3.1.5), no gene assigned.
- ATP + D-Fructose → ADP + D-Fructose 6-phosphate + H+ in the cytosol. Hexokinase (D-fructose:ATP) (EC 2.7.1.4), encoded by WP_091696490.1 or WP_091698922.1.
- Maltose + Maltotetraose → D-Glucose + Maltopentaose in the cytosol. Amylomaltase (maltotetraose) (EC 2.4.1.25), encoded by WP_091697119.1.
- Maltose + Maltopentaose → D-Glucose + Maltohexaose in the cytosol. Amylomaltase (maltopentaose) (EC 2.4.1.25), encoded by WP_091697119.1.
- Maltose + Maltohexaose → D-Glucose + Maltoheptaose in the cytosol. Amylomaltase (maltohexaose) (EC 2.4.1.25), encoded by WP_091697119.1.
- Maltopentaose + Phosphate ⇌ D-Glucose 1-phosphate + Maltotetraose in the cytosol. Maltodextrin phosphorylase (maltopentaose) (EC 2.4.1.1), no gene assigned.
- D-Glucose 1-phosphate ⇌ D-Glucose 6-phosphate in the cytosol. Phosphoglucomutase (EC 5.4.2.5), encoded by WP_091698831.1.
- D-Glucose 6-phosphate + UDPglucose → H+ + Alpha,alpha'-Trehalose 6-phosphate + UDP in the cytosol. Alpha,alpha-trehalose-phosphate synthase (UDP-forming) (EC 2.4.1.15), encoded by WP_091697424.1.
- H2O + Alpha,alpha'-Trehalose 6-phosphate → D-Glucose 6-phosphate + D-Glucose in the cytosol. Trehalose-6-phosphate hydrolase (EC 3.2.1.93), encoded by WP_091699659.1.
- H2O + Alpha,alpha'-Trehalose 6-phosphate → Phosphate + Trehalose in the cytosol. Trehalose-phosphatase (EC 3.1.3.12), encoded by WP_091697426.1.
- Trehalose ⇌ Maltose in the cytosol. Maltose trehalose isomerase (EC 5.4.99.16), encoded by WP_091694283.1 or WP_091699654.1.
- H2O + Maltotetraose → D-Glucose + Maltotriose in the cytosol. Maltodextrin glucosidase (maltotetraose), no gene assigned.
- Maltotetraose → Maltosyltrehalose in the cytosol. Maltooligosyltrehalose synthase (maltotetraose), no gene assigned.
- H2O + Maltosyltrehalose → Maltose + Trehalose in the cytosol. Maltooligosyltrehalose trehalohydrolase (maltosyltrehalose), no gene assigned.

Genes: WP_091697732.1, WP_091696131.1, WP_091698515.1, WP_091695462.1, WP_091698341.1, WP_091698916.1, WP_091697119.1, WP_091696308.1, WP_091697829.1, WP_091697731.1, WP_091697995.1, WP_091697252.1, WP_091699624.1, WP_091695315.1, WP_091699753.1, WP_091696208.1, WP_091698847.1, WP_091696490.1, WP_091698922.1, WP_091697189.1, WP_091698129.1, WP_091698955.1, WP_091696606.1, WP_091696609.1, WP_091696323.1, WP_091696642.1, WP_091694283.1, WP_091699654.1, WP_091697836.1, WP_091697845.1, WP_091697847.1, WP_091697850.1, WP_091697899.1, WP_091697902.1, WP_091697843.1, WP_091694512.1, WP_091697015.1, WP_091698831.1, WP_091692923.1, WP_091697992.1, WP_091699186.1, WP_091697426.1, WP_091698660.1, WP_091698657.1, WP_091699659.1, WP_091697424.1, WP_091699628.1, WP_091692965.1, WP_091692985.1, WP_091693833.1, WP_091693841.1, WP_091694448.1